EMBL GEMs Streptomyces indicus CGMCC 4 5727: Sulfur metabolism
Organism: Streptomyces indicus CGMCC 4 5727
7 reactions and 4 genes.
The model file names no subsystems; reactions are grouped by the subsystem or pathway that their identifiers have in BiGG, VMH, KEGG or MetaCyc, so a group may be only a fragment of its pathway.

1. FMNH2 dependent monooxygenase
   Reduced FMN + O2 + Taurine -> Aminoacetaldehyde + FMN + H+ + H2O + Sulfite  (cytosol)
   Genes: WP_093607176.1

2. Aminoacetaldehyde oxidation
   Aminoacetaldehyde + H2O + Nicotinamide adenine dinucleotide -> Glycine + 2 H+ + Nicotinamide adenine dinucleotide - reduced  (cytosol)
   Genes: WP_093607693.1

3. Sulfite reductase (NADPH2), EC 1.8.1.2
   5 H+ + 3 Nicotinamide adenine dinucleotide phosphate - reduced + Sulfite -> 3 H2O + Hydrogen sulfide + 3 Nicotinamide adenine dinucleotide phosphate  (cytosol)

4. Thiosulfate Reductase, EC 2.8.1.3
   2 Reduced glutathione + Thiosulfate <-> Oxidized glutathione + Hydrogen sulfide + Sulfite  (cytosol)

5. MSHAMID
   H2O + Bimane conjugated mycothiol (mtb) -> 1D-myo-inositol 2-deoxy-D-glucopyranoside + Acetyl-cystine-bimane  (cytosol)
   Genes: WP_093611768.1

6. Mycothiol synthase
   Acetyl-CoA + Cys-1D-myo-inositol 2-deoxy-D-glucopyranoside -> Coenzyme A + Mycothiol (reduced)  (cytosol)
   Genes: WP_093616379.1

7. Metanesulfonate reductase  NADPH2, EC 1.8.2.2
   3 H2O + 3 Nicotinamide adenine dinucleotide phosphate + Methanethiol <-> 4 H+ + Methanesulfonate + 3 Nicotinamide adenine dinucleotide phosphate - reduced  (cytosol)

Genes: WP_093607693.1, WP_093607176.1, WP_093611768.1, WP_093616379.1